Target: Snrpn
Organism: Rattus norvegicus (translated from human by orthology)
Identifier: P63164
Protein name: Small nuclear ribonucleoprotein-associated protein N

Regulation collected from pathway and interaction resources:
A6KNF0 inhibits Snrpn [SIGNOR; PMID 23615451]
Ppm1g activates Snrpn [SIGNOR; PMID 17984321]
Signalling regulators without a cited paper, each activates Snrpn: A0A8I6A9Y1, Srsf2, U2af1 [Wang]
A0A0G2JSI8 regulates transcription of Snrpn [HTRIdb; PMID 20610535]
Nrf1 induces transcription of Snrpn [ExTRI, TRRUST, DoRothEA confidence D; PMID 16116039]
Sp1 (Transcription factor Sp1) induces transcription of Snrpn [ExTRI, TRRUST, DoRothEA confidence D; PMID 16116039]
Yy1 induces transcription of Snrpn [TRRUST, DoRothEA confidence D; PMID 16116039]
Binding partners, no direction known: A6IP03 [HINT, IntAct, SPIKE; PMID 17353931, 33961781, 17145710]; A6JKJ9 [HINT, Wang; PMID 33961781, 9417867]; A6KA13 [HINT, IntAct, SPIKE; PMID 17353931, 33961781, 17145710]; A6KSQ2 [HINT, IntAct, SPIKE; PMID 17353931, 33961781, 17145710]; Arl4d [HPRD, SPIKE; PMID 16169070]; Cd2bp2 [DOMINO, HINT, IntAct, SPIKE; PMID 15105431, 33961781, 34133714]; Gigyf2 [DOMINO, SPIKE; PMID 16120600]; Prpf3 [HINT, IntAct, SPIKE; PMID 17353931, 33961781, 17145710]; Sh3gl3 [HPRD, SPIKE; PMID 16169070, 16713569]; Snrpa [HINT, Wang; PMID 33961781, 34133714]; Snrpb2 [HINT, IntAct, SPIKE, Wang; PMID 17353931, 33961781, 17145710]; Snrpd1 [HINT, Wang; PMID 33961781, 9417867]; Tp53 [HPRD, SPIKE; PMID 16169070, 16713569]